RNA biosynthesis > organelle machinery > RNA polymerase activities
Brachypodium distachyon, MapMan bin assignment (PLAZA 5.0)

Identifier: 15.6.1
Parent bin: RNA biosynthesis > organelle machinery
Child terms with annotated genes: RNA biosynthesis > organelle machinery > RNA polymerase activities > nuclear-encoded organellar RNA polymerase (NEP) (2); RNA biosynthesis > organelle machinery > RNA polymerase activities > plastid-encoded RNA polymerase (PEP) complex (30)

RNA biosynthesis > organelle machinery > RNA polymerase activities > nuclear-encoded organellar RNA polymerase (NEP) (2):
LOC100824329 LOC100839892

RNA biosynthesis > organelle machinery > RNA polymerase activities > plastid-encoded RNA polymerase (PEP) complex (30):
Bradi1g39226 Bradi1g39227 Bradi4g01015 Bradi4g17461 Bradi4g24722 Bradi5g23815 Bradi5g23822 LOC100820982 LOC100821004 LOC100821290 LOC100824300 LOC100826053 LOC100826475 LOC100827047 LOC100827545 LOC100828331 LOC100830599 LOC100831823 LOC100832200 LOC100836558 LOC100836786 LOC100837297 LOC100837353 LOC100838181 LOC100838913
LOC100839360 LOC100840007 LOC100845588 LOC106865719 rpoA
